EMBL GEMs Lysinimicrobium pelophilum NBRC 109393: Exchange and demand reactions
Organism: Lysinimicrobium pelophilum NBRC 109393
112 reactions.

Boundary reactions, extracellular space, both ways: (S)-Propane-1,2-diol; D-Glucose; H2O; H+; 2 Hydroxymethyl phenol; 2-Phosphoglycolate; 3,4-Dihydroxybenzoate; L-Leucine; L-alanine-D-glutamate-meso-2,6-diaminoheptanedioate; L-Alanine; Chloride; Dextrin; L-Arabinose; 4-Aminobutanoate; Acetoacetate; Acetaldehyde; Phosphate; Ammonium; Adenine; L-Asparagine; D-Alanine; L-Glutamine; L-Serine; L-Arginine; Cys-Gly; Maltose; Maltotriose; N-Acetyl-D-glucosamine(anhydrous)N-Acetylmuramic acid; Fe3+; Arbutin; L-Lysine; Potassium; L-Proline; Cellobiose; Methanol; Alpha Methyl D glucoside; Beta Methylglucoside; Benzaldehyde; Benzoate; Calcium; Magnesium; Mn2+; Co2+; Zinc; Succinate; Formate; CO2; Cu2+; O2; L-Cystathionine; L-Glutamate; Cytidine; Decanoate (n-C10:0); Ethanolamine; Fe2+; Folate; D-Fructose; Sn-Glycero-3-phosphoethanolamine; D-Galactose; Reduced glutathione; D-Glucarate; D-Glucuronate; Beta-1,3/1,4-glucan (Barley, n=6, Glc beta1->3,4 Glc); Beta-1,3/1,4-glucan (Barley, n=4, Glc beta1->3,4 Glc); D-Glyceraldehyde; Glycine betaine; (R)-Glycerate; Glycerol; Oxidized glutathione; Hydrogen peroxide; Guanine; Hydrogen sulfide; 3-hydroxycinnamic acid; Protoheme; L-Histidine; 4-Hydroxyphenylacetate; 3-(3-hydroxy-phenyl)propionate; Hydroquinone; Hypoxanthine; Hexanoate (n-C6:0); Taurine; Isocitrate; Myo-Inositol; Alpha L Arabinan; Lactose; KDO(2)-lipid (A); L-Lactate; Laminaribiose; Maltotetraose; Melibiose; Nitrite; Undecaprenyl diphosphate galactose-rhamnose-mannose-abequose-acetyl; Octanoate (n-C8:0); Phthiocerol dimycocerosate A (Mtb); Sulfate; Urate; Raffinose; Urea; D-Ribose; L-Rhamnose; Salmochelin-S4-Fe-III; Salmochelin-S4; Salicin; Thiamin; Trehalose; Thiosulfate; Uracil; Xylan (4 backbone units, 1 glcur side chain); Xylotriose; D-Xylose; Xylobiose.
Boundary reactions, cytosol, leaves the system: Siroheme.